Betaine biosynthesis via choline pathway in Acanthisitta chloris

Class: Amine and polyamine biosynthesis. Proteins placed by automatic annotation (unreviewed entries).

Sub-pathway: betaine aldehyde from choline (cytochrome c reductase route)
Step 1 of 1: choline dehydrogenase (EC 1.1.99.1). Genes: N310_12240 (A0A091MUR4)
  choline + A = betaine aldehyde + AH2 [RHEA:17433]
